Menaquinone biosynthesis in Kitasatospora xanthocidica

Class: Quinol/quinone metabolism. Proteins placed by automatic annotation (unreviewed entries).

Sub-pathway: menaquinol from 1,4-dihydroxy-2-naphthoate
Step 2 of 2: demethylmenaquinone methyltransferase (EC 2.1.1.163). Genes: menG (DR950_27350, A0A372ZYX2)
  a 2-demethylmenaquinol + S-adenosyl-L-methionine = a menaquinol + S-adenosyl-L-homocysteine + H(+) [RHEA:42640]

Not placed at a step:
Member: futalosine hydrolase (EC 3.2.2.26). Genes: mqnB (DR950_26950, A0A372ZZI6)
  futalosine + H2O = dehypoxanthine futalosine + hypoxanthine [RHEA:25904]
Member: aminodeoxyfutalosine synthase (EC 2.5.1.120). Genes: mqnE (DR950_22565, A0A373A653)
  3-[(1-carboxyvinyl)-oxy]benzoate + S-adenosyl-L-methionine + H2O = 6-amino-6-deoxyfutalosine + hydrogencarbonate + L-methionine + H(+) [RHEA:33075]
Member: cyclic dehypoxanthinyl futalosine synthase (EC 1.21.98.1). Genes: mqnC (DR950_27335, A0A372ZYJ0)
  dehypoxanthine futalosine + S-adenosyl-L-methionine = cyclic dehypoxanthinylfutalosinate + 5'-deoxyadenosine + L-methionine + H(+) [RHEA:33083]
Member: 5,8-dihydroxy-2-naphthoate synthase (EC 4.1.99.29). Genes: mqnD (DR950_26945, A0A372ZYH6)
  cyclic dehypoxanthinylfutalosinate = 1,4-dihydroxy-6-naphthoate + dihydroxyacetone [RHEA:33087]
Member: chorismate dehydratase (EC 4.2.1.151). Genes: mqnA (DR950_27325, A0A372ZYL4)
  chorismate = 3-[(1-carboxyvinyl)-oxy]benzoate + H2O [RHEA:40051]
